L-histidine degradation into L-glutamate in Ardenticatena maritima

Class: Amino-acid degradation. Proteins placed by automatic annotation (unreviewed entries).

Sub-pathway: N-formimidoyl-L-glutamate from L-histidine
Step 1 of 3: histidine ammonia-lyase (EC 4.3.1.3). Genes: hutH (ARMA_1211, A0A0M9UCB9)
  L-histidine = trans-urocanate + NH4(+) [RHEA:21232]
Step 2 of 3: urocanate hydratase (EC 4.2.1.49). Genes: hutU (ARMA_2874, A0A0M8KAU8)
  4-imidazolone-5-propanoate = trans-urocanate + H2O [RHEA:13101]
Step 3 of 3: imidazolonepropionase (EC 3.5.2.7). Genes: hutI (ARMA_2876, A0A0M8K9B7)
  4-imidazolone-5-propanoate + H2O = N-formimidoyl-L-glutamate [RHEA:23660]

Not placed at a step:
Other members. Genes: fctD (ARMA_1586, A0A0M8K737)
